# Citrate cycle (TCA cycle) - Maricaulis maris
KEGG pathway mmr00020
Organism: Maricaulis maris (Prokaryotes > Bacteria > Alphaproteobacteria > Maricaulis)
Genes are placed on KEGG's reference pathway by orthology. The organism may not use every step.
Only part of this genome's gene assignments is listed here.
Class: Metabolism > Carbohydrate metabolism

The citrate cycle (TCA cycle, Krebs cycle) is an important aerobic pathway for the final steps of the oxidation of carbohydrates and fatty acids. The cycle starts with acetyl-CoA, the activated form of acetate, derived from glycolysis and pyruvate oxidation for carbohydrates and from beta oxidation of fatty acids. The two-carbon acetyl group in acetyl-CoA is transferred to the four-carbon compound of oxaloacetate to form the six-carbon compound of citrate. In a series of reactions two carbons in citrate are oxidized to CO2 and the reaction pathway supplies NADH for use in the oxidative phosphorylation and other metabolic processes. The pathway also supplies important precursor metabolites including 2-oxoglutarate. At the end of the cycle the remaining four-carbon part is transformed back to oxaloacetate. According to the genome sequence data, many organisms seem to lack genes for the full cycle, but contain genes for specific segments.

Citrate cycle, first carbon oxidation, oxaloacetate => 2-oxoglutarate (module M00010, complete in this genome)
(1) Oxaloacetate + Acetyl-CoA <=> Citrate. Citrate + CoA <=> Acetyl-CoA + H2O + Oxaloacetate (R00351, EC 2.3.3.1). Catalysed by citrate synthase: Mmar10_1395.
(2) Citrate <=> Isocitrate. Citrate <=> cis-Aconitate + H2O (R01325, EC 4.2.1.3). Catalysed by aconitate hydratase A / 2-methylisocitrate dehydratase: Mmar10_2861. Then: Isocitrate <=> cis-Aconitate + H2O (R01900, EC 4.2.1.3). Catalysed by aconitate hydratase A / 2-methylisocitrate dehydratase: Mmar10_2861. Alternatively: Citrate <=> Isocitrate (R01324, EC 4.2.1.3). Catalysed by aconitate hydratase A / 2-methylisocitrate dehydratase: Mmar10_2861.
(3) Isocitrate => 2-Oxoglutarate. Reaction R01899 then R00268 or R00267 or R00709.

Further reactions
  Enzyme N6-(dihydrolipoyl)lysine <=> Enzyme N6-(lipoyl)lysine. Enzyme N6-(dihydrolipoyl)lysine + NAD+ <=> Enzyme N6-(lipoyl)lysine + NADH + H+ (R07618, EC 1.8.1.4). Catalysed by dihydrolipoyl dehydrogenase: Mmar10_0709, Mmar10_1425, Mmar10_2813.
  2-Oxoglutarate <=> Succinyl-CoA. 2 Reduced ferredoxin + Succinyl-CoA + CO2 + 2 H+ <=> 2 Oxidized ferredoxin + 2-Oxoglutarate + CoA (R01197, EC 1.2.7.11, 1.2.7.3). Catalysed by 2-oxoglutarate/2-oxoacid ferredoxin oxidoreductase subunit alpha: Mmar10_0351.
  Fumarate <=> (S)-Malate. (S)-Malate <=> Fumarate + H2O (R01082, EC 4.2.1.2). Catalysed by fumarate hydratase, class II: Mmar10_2046.
  Pyruvate <=> Acetyl-CoA. 2 Reduced ferredoxin + Acetyl-CoA + CO2 + 2 H+ <=> 2 Oxidized ferredoxin + Pyruvate + CoA (R01196, EC 1.2.7.11). Catalysed by 2-oxoglutarate/2-oxoacid ferredoxin oxidoreductase subunit alpha: Mmar10_0351.
  Pyruvate + Thiamin diphosphate => 2-(alpha-Hydroxyethyl)thiamine diphosphate. Pyruvate + Thiamin diphosphate <=> 2-(alpha-Hydroxyethyl)thiamine diphosphate + CO2 (R00014, EC 1.2.4.1). Catalysed by pyruvate dehydrogenase E1 component subunit alpha: Mmar10_1415.
  2-(alpha-Hydroxyethyl)thiamine diphosphate + Enzyme N6-(lipoyl)lysine <=> [Dihydrolipoyllysine-residue acetyltransferase] S-acetyldihydrolipoyllysine + Thiamin diphosphate (R03270, EC 1.2.4.1). Catalysed by pyruvate dehydrogenase E1 component subunit alpha: Mmar10_1415.
  Pyruvate => Oxaloacetate. ATP + Pyruvate + HCO3- <=> ADP + Orthophosphate + Oxaloacetate (R00344, EC 6.4.1.1). Catalysed by pyruvate carboxylase: Mmar10_1142.

Modules complete in this genome
  Citrate cycle, first carbon oxidation, oxaloacetate => 2-oxoglutarate (M00010)
  Citrate cycle, second carbon oxidation, 2-oxoglutarate => oxaloacetate (M00011)
  Gluconeogenesis, oxaloacetate => fructose-6P (M00003)
